Pathway: PPAR signaling pathway - Apaloderma vittatum (bar-tailed trogon)
KEGG pathway avit03320
Organism: Apaloderma vittatum (bar-tailed trogon) (Eukaryotes > Animals > Birds > other Telluraves)
Derived from the reference map by orthology, which does not show that the pathway is active here.
Only part of this genome's gene assignments is listed here.
Class: Organismal Systems > Endocrine system

Peroxisome proliferator-activated receptors (PPARs) are nuclear hormone receptors that are activated by fatty acids and their derivatives. PPAR has three subtypes (PPARalpha, beta/delta, and gamma) showing different expression patterns in vertebrates. Each of them is encoded in a separate gene and binds fatty acids and eicosanoids. PPARalpha plays a role in the clearance of circulating or cellular lipids via the regulation of gene expression involved in lipid metabolism in liver and skeletal muscle. PPARbeta/delta is involved in lipid oxidation and cell proliferation. PPARgamma promotes adipocyte differentiation to enhance blood glucose uptake.

## Interactions and regulation (reference wiring, genes placed by orthology)
Leukotriene B4/8(S)-HETE activates PPARA by phosphorylation.
9-cis-Retinoic acid activates RXRG/104275906 [RXRA] by phosphorylation.
The complex of PPARA + RXRG/104275906 [RXRA] induces expression of HMGCS1, ME1/104270527 [maeB], 104269486 [SCD]/104270690 [SCD], 104271174 [FADS2], 104271088 [CYP7A1], 104270263 [CYP8B1], NR1H3, DBI, FABP1, SLC27A4, LPL, ACSL4 group (ACSL4, ACSL3, ACSL5, ACSL1, ACSL6, ACSBG1, ACSBG2), EHHADH, ACAA1, ACOX1/ACOX2, CPT1A, CPT2, 104271759 [ACADM] and ANGPTL4.
RXRG/104275906 [RXRA] induces expression of CPT1A, LPL, ACOX1/ACOX2, ANGPTL4, PDPK1 and 104269696 [UBB_C]/104269735 [UBB_C].
9(S)-HODE/13(S)-HODE activates PPARG by phosphorylation.
The complex of PPARG + RXRG/104275906 [RXRA] induces expression of 104269486 [SCD]/104270690 [SCD], NR1H3, 104271934 [CYP27A1], SLC27A4, CD36, LPL, ACSL4 group, CPT1A, ANGPTL4, PLIN2, 104277553 [FABP4], 104267448 [ADIPOQ], 104272904 [SORBS1], 104279809 [MMP1], PCK1 and GK.

## Genes
104270527: malate dehydrogenase (oxaloacetate-decarboxylating)(NADP+) [K00029; EC 1.1.1.40]
ME1 (104276219): malate dehydrogenase (oxaloacetate-decarboxylating)(NADP+) [K00029; EC 1.1.1.40]
ACOX1 (104267223): peroxisomal acyl-coenzyme A oxidase 1 [K00232; EC 1.3.3.6]
104271759: acyl-CoA dehydrogenase [K00249; EC 1.3.8.7]
104271934: cholestanetriol 26-monooxygenase [K00488; EC 1.14.15.15]
104271088: cholesterol 7alpha-monooxygenase [K00489; EC 1.14.14.23]
104269486: stearoyl-CoA desaturase (Delta-9 desaturase) [K00507; EC 1.14.19.1]
104270690: stearoyl-CoA desaturase (Delta-9 desaturase) [K00507; EC 1.14.19.1]
GK (104273040): glycerol kinase [K00864; EC 2.7.1.30]
LPL (104270889): lipoprotein lipase [K01059; EC 3.1.1.34]
104279809: matrix metalloproteinase-1 (interstitial collagenase) [K01388; EC 3.4.24.7]
PCK1 (104272148): phosphoenolpyruvate carboxykinase, cytosolic [GTP] isoform X1 [K01596; EC 4.1.1.32]
HMGCS1 (104273930): hydroxymethylglutaryl-CoA synthase, cytoplasmic [K01641; EC 2.3.3.10]
ACSL4 (104266978): long-chain-fatty-acid--CoA ligase 4 [K01897; EC 6.2.1.3]
ACSL3 (104269986): LOW QUALITY PROTEIN: long-chain-fatty-acid--CoA ligase 3 [K01897; EC 6.2.1.3]
ACSL5 (104270583): long-chain-fatty-acid--CoA ligase 5 [K01897; EC 6.2.1.3]
ACSL1 (104276146): long-chain-fatty-acid--CoA ligase 1 isoform X1 [K01897; EC 6.2.1.3]
ACSL6 (104280848): LOW QUALITY PROTEIN: long-chain-fatty-acid--CoA ligase 6 [K01897; EC 6.2.1.3]
104272904: sorbin and SH3 domain containing protein 1 [K06086]
CD36 (104281296): platelet glycoprotein 4 [K06259]
PDPK1 (104276007): 3-phosphoinositide dependent protein kinase-1 [K06276; EC 2.7.11.1]
PPARA (104277048): peroxisome proliferator-activated receptor alpha isoform X1 [K07294]
104267448: adiponectin [K07296]
104270263: sterol 12-alpha-hydroxylase [K07431; EC 1.14.14.139]
ACAA1 (104280625): LOW QUALITY PROTEIN: 3-ketoacyl-CoA thiolase, peroxisomal [K07513; EC 2.3.1.16]
EHHADH (104269201): peroxisomal bifunctional enzyme [K07514; EC 4.2.1.17, 1.1.1.35, 5.3.3.8]
104275906: retinoic acid receptor RXR-alpha [K08524]
RXRG (104270437): retinoic acid receptor RXR-gamma [K08526]
PPARG (104268687): peroxisome proliferator-activated receptor gamma [K08530]
NR1H3 (104275732): oxysterols receptor LXR-alpha [K08536]
SLC27A4 (104270029): solute carrier family 27 (fatty acid transporter), member 1/4 [K08745; EC 6.2.1.-]
SLC27A2 (104275847): solute carrier family 27 (fatty acid transporter), member 2 [K08746; EC 6.2.1.-, 6.2.1.3]
104274288: solute carrier family 27 (fatty acid transporter), member 6 [K08749]
SLC27A6 (104275761): solute carrier family 27 (fatty acid transporter), member 6 [K08749]
FABP1 (104276483): fatty acid-binding protein 1, liver [K08750]
FABP2 (104276846): fatty acid-binding protein 2, intestinal [K08751]
104277553: fatty acid-binding protein 4, adipocyte [K08753]
104269394: fatty acid-binding protein 5, epidermal [K08754]
FABP7 (104269459): fatty acid-binding protein 7, brain [K08756]
DBI (104269332): diazepam-binding inhibitor (GABA receptor modulator, acyl-CoA-binding protein) [K08762]
CPT1A (104270191): carnitine O-palmitoyltransferase 1, liver isoform [K08765; EC 2.3.1.21]
CPT2 (104277659): carnitine O-palmitoyltransferase 2, mitochondrial [K08766; EC 2.3.1.21]
ANGPTL4 (104274156): angiopoietin-related protein 4 [K08767]
104269696: polyubiquitin-like [K08770]
104269735: polyubiquitin isoform X1 [K08770]
ACOX2 (104272361): peroxisomal acyl-coenzyme A oxidase 2 [K10214; EC 1.17.99.3]
104271174: acyl-CoA 6-desaturase (Delta-6 desaturase) [K10226; EC 1.14.19.3]
ACSBG1 (104268870): long-chain-fatty-acid--CoA ligase ACSBG1 [K15013; EC 6.2.1.3]
ACSBG2 (104278676): LOW QUALITY PROTEIN: long-chain-fatty-acid--CoA ligase ACSBG2 [K15013; EC 6.2.1.3]
PLIN2 (104272378): perilipin-2 isoform X1 [K17284]
